Pathway: Phenylalanine metabolism - Methylovorus sp. MP688
KEGG pathway mep00360
Organism: Methylovorus sp. MP688 (Prokaryotes > Bacteria > Betaproteobacteria > Methylovorus)
Projected from a reference pathway through KEGG orthologs, so not all of it need apply to this organism.
Class: Metabolism > Amino acid metabolism

Reactions:
* Phenylpyruvate <=> L-Phenylalanine. L-Phenylalanine + 2-Oxoglutarate <=> Phenylpyruvate + L-Glutamate (R00694, EC 2.6.1.1, 2.6.1.9). Catalysed by aspartate aminotransferase: MPQ_1336; histidinol-phosphate aminotransferase: MPQ_0280, MPQ_1596.
* D-Phenylalanine => Phenylpyruvate. D-Phenylalanine + H2O + Quinone <=> Phenylpyruvate + Ammonia + Hydroquinone (R01374, EC 1.4.5.1). Catalysed by D-amino-acid dehydrogenase: MPQ_1873.
* D-Phenylalanine <=> Phenylpyruvate. D-Phenylalanine + 2-Oxoglutarate <=> Phenylpyruvate + D-Glutamate (R01582, EC 2.6.1.21). Catalysed by D-alanine transaminase: MPQ_2488.
